Pathway: Histidine metabolism - Pseudozyma flocculosa
KEGG pathway pfp00340
Organism: Pseudozyma flocculosa (Eukaryotes > Fungi > Basidiomycetes > Ustilaginomycetes)
Genes are placed on KEGG's reference pathway by orthology. The organism may not use every step.
Class: Metabolism > Amino acid metabolism

Histidine biosynthesis, PRPP => histidine (module M00026, complete in this genome):
1. 5-Phospho-alpha-D-ribose 1-diphosphate <=> 1-(5-Phospho-D-ribosyl)-ATP. 1-(5-Phospho-D-ribosyl)-ATP + Diphosphate <=> ATP + 5-Phospho-alpha-D-ribose 1-diphosphate (R01071, EC 2.4.2.17). Catalysed by ATP phosphoribosyltransferase: PFL1_06235.
2. 1-(5-Phospho-D-ribosyl)-ATP => Phosphoribosyl-AMP. 1-(5-Phospho-D-ribosyl)-ATP + H2O <=> Phosphoribosyl-AMP + Diphosphate (R04035, EC 3.6.1.31). Catalysed by phosphoribosyl-ATP pyrophosphohydrolase / phosphoribosyl-AMP cyclohydrolase / histidinol dehydrogenase: PFL1_00987.
3. Phosphoribosyl-AMP => 5-(5-Phospho-D-ribosylaminoformimino)-1-(5-phosphoribosyl)-imidazole-4-carboxamide. Phosphoribosyl-AMP + H2O <=> 5-(5-Phospho-D-ribosylaminoformimino)-1-(5-phosphoribosyl)-imidazole-4-carboxamide (R04037, EC 3.5.4.19). Catalysed by phosphoribosyl-ATP pyrophosphohydrolase / phosphoribosyl-AMP cyclohydrolase / histidinol dehydrogenase: PFL1_00987.
4. 5-(5-Phospho-D-ribosylaminoformimino)-1-(5-phosphoribosyl)-imidazole-4-carboxamide <=> N-(5'-Phospho-D-1'-ribulosylformimino)-5-amino-1-(5''-phospho-D-ribosyl)-4-imidazolecarboxamide (R04640, EC 5.3.1.16). Catalysed by phosphoribosylformimino-5-aminoimidazole carboxamide ribotide isomerase: PFL1_06681.
5. N-(5'-Phospho-D-1'-ribulosylformimino)-5-amino-1-(5''-phospho-D-ribosyl)-4-imidazolecarboxamide => D-erythro-1-(Imidazol-4-yl)glycerol 3-phosphate. N-(5'-Phospho-D-1'-ribulosylformimino)-5-amino-1-(5''-phospho-D-ribosyl)-4-imidazolecarboxamide + L-Glutamine <=> D-erythro-1-(Imidazol-4-yl)glycerol 3-phosphate + 1-(5'-Phosphoribosyl)-5-amino-4-imidazolecarboxamide + L-Glutamate (R04558, EC 4.3.2.10). Catalysed by imidazole glycerol-phosphate synthase: PFL1_06439.
6. D-erythro-1-(Imidazol-4-yl)glycerol 3-phosphate => 3-(Imidazol-4-yl)-2-oxopropyl phosphate. D-erythro-1-(Imidazol-4-yl)glycerol 3-phosphate <=> 3-(Imidazol-4-yl)-2-oxopropyl phosphate + H2O (R03457, EC 4.2.1.19). Catalysed by imidazoleglycerol-phosphate dehydratase: PFL1_02354.
7. 3-(Imidazol-4-yl)-2-oxopropyl phosphate <=> L-Histidinol phosphate. L-Histidinol phosphate + 2-Oxoglutarate <=> 3-(Imidazol-4-yl)-2-oxopropyl phosphate + L-Glutamate (R03243, EC 2.6.1.9). Catalysed by histidinol-phosphate aminotransferase: PFL1_05759.
8. L-Histidinol phosphate => L-Histidinol. L-Histidinol phosphate + H2O <=> L-Histidinol + Orthophosphate (R03013, EC 3.1.3.15). Catalysed by histidinol-phosphatase (PHP family): PFL1_02494.
9. L-Histidinol => L-Histidinal. L-Histidinol + NAD+ <=> L-Histidinal + NADH + H+ (R03012, EC 1.1.1.23). Catalysed by phosphoribosyl-ATP pyrophosphohydrolase / phosphoribosyl-AMP cyclohydrolase / histidinol dehydrogenase: PFL1_00987.
10. L-Histidinal => L-Histidine. L-Histidinal + H2O + NAD+ <=> L-Histidine + NADH + H+ (R01163, EC 1.1.1.23). Catalysed by phosphoribosyl-ATP pyrophosphohydrolase / phosphoribosyl-AMP cyclohydrolase / histidinol dehydrogenase: PFL1_00987.

Further reactions:
S-(Hercyn-2-yl)-L-cysteine S-oxide => Ergothioneine. S-(Hercyn-2-yl)-L-cysteine S-oxide + Reduced acceptor <=> Ergothioneine + Pyruvate + Ammonia + Acceptor (R11023, EC 4.4.1.36). Catalysed by hercynylcysteine S-oxide lyase: PFL1_05979.
Imidazole-4-acetaldehyde => Imidazole-4-acetate. Imidazole-4-acetaldehyde + NAD+ + H2O <=> Imidazole-4-acetate + NADH + H+ (R04065, EC 1.2.1.3). Catalysed by aldehyde dehydrogenase (NAD+): PFL1_03322, PFL1_04827, PFL1_05937; aldehyde dehydrogenase family 7 member A1: PFL1_05085.
Carnosine => beta-Alanyl-N(pi)-methyl-L-histidine. S-Adenosyl-L-methionine + Carnosine <=> S-Adenosyl-L-homocysteine + beta-Alanyl-N(pi)-methyl-L-histidine (R02144, EC 2.1.1.22). Catalysed by carnosine N-methyltransferase: PFL1_02940.

Modules complete in this genome:
Histidine biosynthesis, PRPP => histidine (M00026)
